One subsystem of AGORA2 Klebsiella oxytoca ERR2221400, a genome-scale metabolic model of Klebsiella oxytoca ERR2221400, version 2.01: 27 reactions and 51 genes.
Reactions are grouped by the subsystem they have in other AGORA2 strains.

1. aldehyde dehydrogenase (aminoacetaldehyde, nad[c]), EC 1.2.1.3
   Aminoacetaldehyde + H2O + NAD+ ⇌ Glycine + 2 H+ + NADH  (cytoplasm)
   Genes: ERR2221400.contigs.RAST.CDS.43 or ERR2221400.contigs.RAST.CDS.1420 or ERR2221400.contigs.RAST.CDS.575

2. acetoin dehydrogenase, EC 1.1.1.5
   (R)-Acetoin + NAD+ → Diacetyl + H+ + NADH  (cytoplasm)
   Genes: ERR2221400.contigs.RAST.CDS.4812

3. 2-Oxogluterate synthase, EC 1.2.4.2, 1.8.1.4, 2.3.1.61
   CO2 + NADH + Succinyl-CoA → 2-Oxoglutarate + CoA + NAD+  (cytoplasm)
   Genes: ERR2221400.contigs.RAST.CDS.5269 or ERR2221400.contigs.RAST.CDS.5270

4. alcohol dehydrogenase (glycerol), EC 1.1.1.1
   D-Glyceraldehyde + H+ + NADH ⇌ Glycerol + NAD+  (cytoplasm)
   Genes: ERR2221400.contigs.RAST.CDS.4559 or ERR2221400.contigs.RAST.CDS.2375 or ERR2221400.contigs.RAST.CDS.2593 or ERR2221400.contigs.RAST.CDS.5610 or ERR2221400.contigs.RAST.CDS.5777 or ERR2221400.contigs.RAST.CDS.5611 or ERR2221400.contigs.RAST.CDS.4924 or ERR2221400.contigs.RAST.CDS.2378 or ERR2221400.contigs.RAST.CDS.2441 or ERR2221400.contigs.RAST.CDS.5849

5. Lactaldehyde Dehydrogenase, EC 1.2.1.22
   H2O + (S)-lactaldehyde + NAD+ → 2 H+ + L-lactate + NADH  (cytoplasm)
   Genes: ERR2221400.contigs.RAST.CDS.1616 or ERR2221400.contigs.RAST.CDS.2716

6. L-Lactate dehydrogenase, irreversible
   2 Ferricytochrome c + L-lactate → 2 Ferrocytochrome C + 2 H+ + Pyruvate  (cytoplasm)
   Genes: ERR2221400.contigs.RAST.CDS.5702 or ERR2221400.contigs.RAST.CDS.4555

7. D-Lactate Dehydrogenase, EC 1.1.1.28
   D-lactate + NAD+ ⇌ H+ + NADH + Pyruvate  (cytoplasm)
   Genes: ERR2221400.contigs.RAST.CDS.4036 or ERR2221400.contigs.RAST.CDS.2771

8. pyruvate formate lyase, EC 2.3.1.54
   CoA + Pyruvate → Acetyl-CoA + Formate  (cytoplasm)
   Genes: ERR2221400.contigs.RAST.CDS.5490 or ERR2221400.contigs.RAST.CDS.3251 or ERR2221400.contigs.RAST.CDS.3166 or ERR2221400.contigs.RAST.CDS.5404 or ERR2221400.contigs.RAST.CDS.3834 or ERR2221400.contigs.RAST.CDS.3835 or ERR2221400.contigs.RAST.CDS.5405 or ERR2221400.contigs.RAST.CDS.3250 or ERR2221400.contigs.RAST.CDS.5489

9. acetaldehyde dehydrogenase (acetylating), EC 1.2.1.10
   Acetaldehyde + CoA + NAD+ ⇌ Acetyl-CoA + H+ + NADH  (cytoplasm)
   Genes: ERR2221400.contigs.RAST.CDS.2378 or ERR2221400.contigs.RAST.CDS.3831 or ERR2221400.contigs.RAST.CDS.2375 or ERR2221400.contigs.RAST.CDS.3033 or ERR2221400.contigs.RAST.CDS.4924

10. Acetyl-CoA:carbon-dioxide ligase (ADP-forming), EC 6.4.1.2
   Acetyl-CoA + Carboxybiotin-carboxyl-carrier protein → Holocarboxylase (biotin covalent bound to Lys residue of apoC) + Malonyl-CoA  (cytoplasm)
   Genes: ERR2221400.contigs.RAST.CDS.2953 and ERR2221400.contigs.RAST.CDS.2194

11. Pyruvate-flavodoxin oxidoreductase (EC 1.2.7.-), EC 1.2.7.1
   Acetyl-CoA + CO2 + Reduced ferredoxin ⇌ CoA + Oxidized ferredoxin + H+ + Pyruvate  (cytoplasm)
   Genes: ERR2221400.contigs.RAST.CDS.2790

12. pyruvate oxidase, EC 1.2.2.2
   H2O + Pyruvate + Ubiquinone-8 → Acetate + CO2 + Ubiquinol-8  (cytoplasm)
   Genes: ERR2221400.contigs.RAST.CDS.5453

13. acetate kinase, EC 2.7.2.1
   Acetate + ATP ⇌ Acetyl phosphate + ADP  (cytoplasm)
   Genes: ERR2221400.contigs.RAST.CDS.2921

14. acylphosphatase (2), EC 3.6.1.7
   Acetyl phosphate + H2O → Acetate + H+ + phosphate  (cytoplasm)
   Genes: ERR2221400.contigs.RAST.CDS.3188

15. phosphotransacetylase, EC 2.3.1.8
   Acetyl-CoA + phosphate ⇌ Acetyl phosphate + CoA  (cytoplasm)
   Genes: ERR2221400.contigs.RAST.CDS.2922

16. pyruvate decarboxylase, EC 4.1.1.1
   H+ + Pyruvate → Acetaldehyde + CO2  (cytoplasm)
   Genes: ERR2221400.contigs.RAST.CDS.2984

17. Formate-hydrogen lyase, EC 1.2.1.2, 1.12.1.2
   Formate + H+ → CO2 + Hydrogen  (cytoplasm)

18. L-Lactate dehydrogenase (ubiquinone), EC 1.1.2.3
   L-lactate + Ubiquinone-8 → Pyruvate + Ubiquinol-8  (cytoplasm)
   Genes: ERR2221400.contigs.RAST.CDS.4555 or ERR2221400.contigs.RAST.CDS.5702

19. L-Lactate dehydrogenase (menaquinone), EC 1.1.2.3
   L-lactate + Menaquinone 8 → Menaquinol 8 + Pyruvate  (cytoplasm)
   Genes: ERR2221400.contigs.RAST.CDS.5702 or ERR2221400.contigs.RAST.CDS.4555

20. Malic Enzyme (NADP), EC 1.1.1.40
   L-malate + NADP+ → CO2 + NADPH + Pyruvate  (cytoplasm)
   Genes: ERR2221400.contigs.RAST.CDS.3041

21. phosphoenolpyruvate carboxylase, reversible, EC 4.1.1.31
   H+ + Oxaloacetate + phosphate ⇌ CO2 + H2O + Phosphoenolpyruvate  (cytoplasm)
   Genes: ERR2221400.contigs.RAST.CDS.1660

22. Dihydroxyacetone phosphotransferase, EC 2.7.1.121
   glycerone + Phosphoenolpyruvate → Dihydroxyacetone phosphate + Pyruvate  (cytoplasm)
   Genes: ERR2221400.contigs.RAST.CDS.1727 or ERR2221400.contigs.RAST.CDS.1727 or ERR2221400.contigs.RAST.CDS.1727 or ERR2221400.contigs.RAST.CDS.1726 or ERR2221400.contigs.RAST.CDS.1727 or ERR2221400.contigs.RAST.CDS.1725

23. Methylglyoxal Synthase, EC 4.2.3.3
   Dihydroxyacetone phosphate → methylglyoxal + phosphate  (cytoplasm)
   Genes: ERR2221400.contigs.RAST.CDS.5542

24. Lactoylglutathione Lyase, EC 4.4.1.5
   Reduced glutathione + methylglyoxal → (R)-S-lactoylglutathionate(1-)  (cytoplasm)
   Genes: ERR2221400.contigs.RAST.CDS.116 or ERR2221400.contigs.RAST.CDS.522 or ERR2221400.contigs.RAST.CDS.4751

25. Hydroxyacylglutathione Hydrolase, EC 3.1.2.6
   H2O + (R)-S-lactoylglutathionate(1-) → Reduced glutathione + H+ + D-lactate  (cytoplasm)
   Genes: ERR2221400.contigs.RAST.CDS.383

26. D-Lactate dehydrogenase irreversible, EC 1.1.2.4, 1.1.2.5
   2 Ferricytochrome c + D-lactate → 2 Ferrocytochrome C + 2 H+ + Pyruvate  (cytoplasm)
   Genes: ERR2221400.contigs.RAST.CDS.2771 or ERR2221400.contigs.RAST.CDS.4036

27. D-lactate dehydrogenase, EC 1.1.2.4
   D-lactate + Ubiquinone-8 → Pyruvate + Ubiquinol-8  (cytoplasm)
   Genes: ERR2221400.contigs.RAST.CDS.4036 or ERR2221400.contigs.RAST.CDS.2771

Subsystem: Pyruvate metabolism